# Cellular respiration > pyruvate oxidation

Organism: Dioscorea dumetorum
Source: MapMan bin assignment (PLAZA 5.0)

Cellular respiration > pyruvate oxidation > mitochondrial pyruvate dehydrogenase complex (10):
DDU002G0010, DDU004G0003, DDU049G0460, DDU082G0015, DDU256G0510, DDU477G0269, DDU479G0247, DDU526G0087, DDU606G0094, DDU775G0110

Identifier: 2.2
Parent bin: Cellular respiration
Child terms with annotated genes: Cellular respiration > pyruvate oxidation > mitochondrial pyruvate dehydrogenase complex (10)
